A KEGG organism pathway
Organism: Gavia stellata (red-throated loon) (Eukaryotes > Animals > Birds > other Neoaves)
Derived from the reference map by orthology, which does not show that the pathway is active here.
Only part of this genome's gene assignments is listed here.

[Interactions and regulation (reference wiring, genes placed by orthology)]
ATG5 binds MAVS.
MAVS binds TRAF3, TRADD, TRAF2 and TRAF6.
TRADD binds TRAF3, TANK and the complex of FADD + RIPK1.
TRAF3 binds TANK.
TRAF6 activates MAP3K1.
MAP3K1 indirectly activates NFKB1, MAPK9/MAPK8/MAPK10 and MAPK11 group (MAPK11, MAPK14, MAPK13, MAPK12).
NFKB1 induces expression of 104255408 [IFNA], 104254402 [IL8] group (104254402 [IL8], 104259682 [IL8], 104259683 [IL8], 104259687 [IL8]) and IL12B.
STING1 binds MAVS.
DDX3X binds TBK1.
ADAR inhibits RNA.
RNF125 inhibits IFIH1 by ubiquitination.
IFIH1 activates MAVS.
ZNFX1 activates MAVS.
NLRX1 inhibits MAVS.
FADD activates the complex of CASP8/104262083 [CASP8] + CASP10.
The complex of CASP8/104262083 [CASP8] + CASP10 indirectly activates the complex of CHUK + IKBKB.
IKBKB phosphorylates NFKBIA.
NFKBIA dissociates from NFKB1.

[Genes]
FADD (104251734): FAS-associated death domain protein [K02373]
NFKB1 (104261864): nuclear factor NF-kappa-B p105 subunit [K02580]
RIPK1 (104260433): receptor-interacting serine/threonine-protein kinase 1 [K02861; EC 2.7.11.1]
TRADD (104251945): tumor necrosis factor receptor type 1-associated DEATH domain protein [K03171]
TRAF2 (104261965): TNF receptor-associated factor 2 [K03173; EC 2.3.2.27]
TRAF3 (104258337): TNF receptor-associated factor 3 [K03174]
TRAF6 (104254122): TNF receptor-associated factor 6 [K03175; EC 2.3.2.27]
CASP8 (104255507): caspase-8 [K04398; EC 3.4.22.61]
104262083: caspase-8-like [K04398; EC 3.4.22.61]
CASP10 (104255506): caspase 10 [K04400; EC 3.4.22.63]
MAP3K1 (104256897): LOW QUALITY PROTEIN: mitogen-activated protein kinase kinase kinase 1 [K04416; EC 2.7.11.25]
MAPK9 (104255912): mitogen-activated protein kinase 9 isoform X1 [K04440; EC 2.7.11.24]
MAPK8 (104261666): mitogen-activated protein kinase 8 isoform X1 [K04440; EC 2.7.11.24]
MAPK10 (104262317): mitogen-activated protein kinase 10 [K04440; EC 2.7.11.24]
MAPK11 (104250287): mitogen-activated protein kinase 11 [K04441; EC 2.7.11.24]
MAPK14 (104251557): mitogen-activated protein kinase 14 [K04441; EC 2.7.11.24]
MAPK13 (104251718): mitogen-activated protein kinase 13 [K04441; EC 2.7.11.24]
MAPK12 (104254581): mitogen-activated protein kinase 12 [K04441; EC 2.7.11.24]
CHUK (104260485): inhibitor of nuclear factor kappa-B kinase subunit alpha [K04467; EC 2.7.11.10]
NFKBIA (104258165): NF-kappa-B inhibitor alpha [K04734]
TBK1 (104254181): serine/threonine-protein kinase TBK1 [K05410; EC 2.7.11.10]
104255408: interferon epsilon-like [K05414]
IL12B (104260245): interleukin-12 subunit beta [K05425]
IKBKB (104250915): inhibitor of nuclear factor kappa-B kinase subunit beta [K07209; EC 2.7.11.10]
ATG5 (104253925): autophagy-related protein 5 [K08339]
104257954: ubiquitin carboxyl-terminal hydrolase CYLD-like [K08601; EC 3.4.19.12]
CYLD (104259330): ubiquitin carboxyl-terminal hydrolase CYLD [K08601; EC 3.4.19.12]
PIN1 (104263757): peptidyl-prolyl cis-trans isomerase NIMA-interacting 1 [K09578; EC 5.2.1.8]
104254402: interleukin-8-like [K10030]
104259682: interleukin-8-like [K10030]
104259683: interleukin-8 [K10030]
104259687: interleukin-8-like [K10030]
TRIM25 (104262071): tripartite motif-containing protein 25 [K10652; EC 2.3.2.27]
DDX3X (104257162): ATP-dependent RNA helicase DDX3X [K11594; EC 5.6.2.7]
RNF125 (104255885): E3 ubiquitin-protein ligase RNF125 [K12170; EC 2.3.2.27]
IFIH1 (104264360): interferon-induced helicase C domain-containing protein 1 [K12647; EC 5.6.2.6]
MAVS (104260278): mitochondrial antiviral-signaling protein [K12648]
TANK (104256983): TRAF family member-associated NF-kappa-B activator [K12650]
AZI2 (104251723): 5-azacytidine-induced protein 2 [K12651]
NLRX1 (104257356): NLR family member X1 [K12653]
STING1 (104255986): stimulator of interferon genes protein [K12654]
SIKE1 (104263673): suppressor of IKK-epsilon [K12656]
ADAR (104263802): double-stranded RNA-specific adenosine deaminase [K12968; EC 3.5.4.37]
ZNFX1 (104251231): NFX1-type zinc finger-containing protein 1 [K27391]

The pathway described above: RIG-I-like receptor signaling pathway - Gavia stellata (red-throated loon)
KEGG pathway gste04622
Class: Organismal Systems > Immune system
